PpGpp biosynthesis in Dokdonella koreensis DS-123

Class: Purine metabolism. Proteins placed by automatic annotation (unreviewed entries).

Sub-pathway: ppGpp from GDP
Step 1 of 1: guanosine-3',5'-bis(diphosphate) 3'-diphosphatase (EC 3.1.7.2). Genes: I596_2674 (A0A160DWN2)
  guanosine 3',5'-bis(diphosphate) + H2O = GDP + diphosphate + H(+) [RHEA:14253]
